Organism: Levilactobacillus hammesii DSM 16381. Proteins placed by automatic annotation (unreviewed entries).

Member: D-alanine--[D-alanyl-carrier protein] ligase (EC 6.2.1.54). Genes: dltA (FD28_GL001717, A0A0R1UX45)
  holo-[D-alanyl-carrier protein] + D-alanine + ATP = D-alanyl-[D-alanyl-carrier protein] + AMP + diphosphate [RHEA:55132]
Other members. Genes: dltC (FD28_GL001715, A0A0R1UWG7), FD28_GL001716 (A0A0R1UWI9), FD28_GL001714 (A0A0R1V724)

Pathway: lipoteichoic acid biosynthesis (cell wall biogenesis) in Levilactobacillus hammesii DSM 16381.
